A KEGG organism pathway
Organism: Hymenobacter nivis (Prokaryotes > Bacteria > Bacteroidota > Hymenobacter)
Genes are placed on KEGG's reference pathway by orthology. The organism may not use every step.
Only part of this genome's gene assignments is listed here.

## Genes
  DDQ68_01045: NADP-dependent isocitrate dehydrogenase [K00031; EC 1.1.1.42]
  DDQ68_19295: NADP-dependent isocitrate dehydrogenase [K00031; EC 1.1.1.42]
  DDQ68_00710: long-chain fatty acid--CoA ligase [K01897; EC 6.2.1.3]
  DDQ68_18345: long-chain fatty acid--CoA ligase [K01897; EC 6.2.1.3]
  DDQ68_18810: superoxide dismutase [K04564; EC 1.15.1.1]

Name of this pathway: Peroxisome - Hymenobacter nivis
KEGG pathway hnv04146
Class: Cellular Processes > Transport and catabolism
